Organism: Quercus lobata
Source: MapMan bin assignment (PLAZA 5.0)

Genes assigned to this bin (5):
QL01p033546, QL12p023546, LOC115972243, QL05p076995, LOC115973367

MapMan bin: RNA biosynthesis > transcriptional regulation > Homeobox  transcription factor superfamily > transcription factor (NDX)
Identifier: 15.5.3.11
Parent bin: RNA biosynthesis > transcriptional regulation > Homeobox  transcription factor superfamily
